Vitamin B2 metabolism in Eisenbergiella tayi NML110678
Subsystem of AGORA2 Eisenbergiella tayi NML110678, a genome-scale metabolic model of Eisenbergiella tayi NML110678, version 2.01. It holds 4 reactions and 8 genes.

1. GTP diphosphokinase, EC 2.7.6.5
   ATP + GTP -> AMP + Guanosine 3-diphosphate 5-triphosphate + H+  (cytosol)
   Genes: BEI60_RS06605 or (BEI60_RS20330 or BEI60_RS29275 or BEI60_RS10575)

2. 5-Nucleotidase (dTMP), EC 3.1.3.35, 3.1.3.5, 3.1.3.89
   H2O + NMN -> phosphate + N-Ribosylnicotinamide  (cytosol)
   Genes: BEI60_RS24555 or BEI60_RS16835 or BEI60_RS21690

3. Riboflavin Kinase, EC 2.7.1.26
   ATP + Riboflavin -> ADP + FMN + H+  (cytosol)
   Genes: BEI60_RS01810 and BEI60_RS01810

4. FMN Adenylyltransferase, EC 2.7.7.2
   ATP + FMN + H+ -> FAD + Diphosphate  (cytosol)
   Genes: BEI60_RS01810 and BEI60_RS01810

Genes: BEI60_RS01810, BEI60_RS06605, BEI60_RS20330, BEI60_RS29275, BEI60_RS10575, BEI60_RS24555, BEI60_RS16835, BEI60_RS21690